AMP biosynthesis via salvage pathway in Lentilactobacillus curieae

Class: Purine metabolism. Proteins placed by automatic annotation (unreviewed entries).

Sub-pathway: AMP from ADP
Step 1 of 1: adenylate kinase (EC 2.7.4.3). Genes: adk (PL11_006585, A0A1S6QJ26)
  AMP + ATP = 2 ADP [RHEA:12973]

Sub-pathway: AMP from adenine
Step 1 of 1: adenine phosphoribosyltransferase (EC 2.4.2.7). Genes: apt (PL11_000425, A0A1S6QFX0)
  AMP + diphosphate = 5-phospho-alpha-D-ribose 1-diphosphate + adenine [RHEA:16609]
